A KEGG organism pathway
Organism: Hevea brasiliensis (rubber tree) (Eukaryotes > Plants > Eudicots > Spurge family)
Genes are placed on KEGG's reference pathway by orthology. The organism may not use every step.

Reaction sequence 1 (genes listed for only part of it)
(1) (S)-2,3-Epoxysqualene <=> Cycloartenol (R03200, EC 5.4.99.8). Catalysed by cycloartenol synthase: 110663875, 110639722.
(2) Cycloartenol => 24-Methylidenecycloartanol. Cycloartenol + S-Adenosyl-L-methionine <=> 24-Methylidenecycloartanol + S-Adenosyl-L-homocysteine (R07481, EC 2.1.1.41). Catalysed by sterol 24-C-methyltransferase: 110659984, 110634256.
(3) 24-Methylidenecycloartanol => 3beta-Hydroxy-4beta,14alpha-dimethyl-9beta,19-cyclo-5alpha-ergost-24(24(1))-en-4alpha-carboxylate. 24-Methylidenecycloartanol + 6 Ferrocytochrome b5 + 3 Oxygen + 6 H+ <=> 3beta-Hydroxy-4beta,14alpha-dimethyl-9beta,19-cyclo-5alpha-ergost-24(24(1))-en-4alpha-carboxylate + 6 Ferricytochrome b5 + 4 H2O (R12377, EC 1.14.18.10). Catalysed by plant 4,4-dimethylsterol C-4alpha-methyl-monooxygenase: 110647686, 110645323, 110658049, 110631783.
(4) 3beta-Hydroxy-4beta,14alpha-dimethyl-9beta,19-cyclo-5alpha-ergost-24(24(1))-en-4alpha-carboxylate => Cycloeucalenone. 3beta-Hydroxy-4beta,14alpha-dimethyl-9beta,19-cyclo-5alpha-ergost-24(24(1))-en-4alpha-carboxylate + NAD+ <=> Cycloeucalenone + NADH + CO2 + H+ (R12371, EC 1.1.1.418). Catalysed by plant 3beta-hydroxysteroid-4alpha-carboxylate 3-dehydrogenase: 110662259, 110639226.
(5) Cycloeucalenone => Cycloeucalenol. Reaction R12399. No gene is listed for this step.
(6) Cycloeucalenol <=> Obtusifoliol (R03775, EC 5.5.1.9). Catalysed by cycloeucalenol cycloisomerase: 110665271, 110671892.
(7) Obtusifoliol => 4alpha-Methyl-5alpha-ergosta-8,14,24(28)-trien-3beta-ol. Obtusifoliol + 3 [Reduced NADPH---hemoprotein reductase] + 3 Oxygen <=> 4alpha-Methyl-5alpha-ergosta-8,14,24(28)-trien-3beta-ol + Formate + 3 [Oxidized NADPH---hemoprotein reductase] + 4 H2O (R05731, EC 1.14.14.154). Catalysed by sterol 14alpha-demethylase: 110663613, 110664907.
(8) 4alpha-Methyl-5alpha-ergosta-8,14,24(28)-trien-3beta-ol => 4alpha-Methylfecosterol. 4alpha-Methyl-5alpha-ergosta-8,14,24(28)-trien-3beta-ol + NADPH + H+ <=> 4alpha-Methylfecosterol + NADP+ (R07483, EC 1.3.1.70). Catalysed by Delta14-sterol reductase: 110663703.
(9) 4alpha-Methylfecosterol <=> 24-Methylenelophenol (R07484, EC 5.3.3.5). Catalysed by cholestenol Delta-isomerase: 110667163, 110638791.
(10) 24-Methylenelophenol => 24-Ethylidenelophenol. S-Adenosyl-L-methionine + 24-Methylenelophenol <=> S-Adenosyl-L-homocysteine + 24-Ethylidenelophenol (R05776, EC 2.1.1.143). Catalysed by 24-methylenesterol C-methyltransferase: 110659836, 110661032, 110632160.
(11) 24-Ethylidenelophenol => 4alpha-Carboxy-stigmasta-7,24(24(1))-dien-3beta-ol. 24-Ethylidenelophenol + 6 Ferrocytochrome b5 + 3 Oxygen + 6 H+ <=> 4alpha-Carboxy-stigmasta-7,24(24(1))-dien-3beta-ol + 6 Ferricytochrome b5 + 4 H2O (R12379, EC 1.14.18.11). Catalysed by plant 4alpha-monomethylsterol monooxygenase: 110644392, 110636927, 110636928.
(12) 4alpha-Carboxy-stigmasta-7,24(24(1))-dien-3beta-ol => Avenastenone. 4alpha-Carboxy-stigmasta-7,24(24(1))-dien-3beta-ol + NAD+ <=> Avenastenone + NADH + CO2 + H+ (R12376, EC 1.1.1.418). Catalysed by plant 3beta-hydroxysteroid-4alpha-carboxylate 3-dehydrogenase: 110662259, 110639226.
(13) Avenastenone => Delta7-Avenasterol. Reaction R12401. No gene is listed for this step.
(14) Delta7-Avenasterol => 5-Dehydroavenasterol. Delta7-Avenasterol + 2 Ferrocytochrome b5 + Oxygen + 2 H+ <=> 5-Dehydroavenasterol + 2 Ferricytochrome b5 + 2 H2O (R07486, EC 1.14.19.20). Catalysed by Delta7-sterol 5-desaturase: 110662172, 110637842.
(15) 5-Dehydroavenasterol <=> Isofucosterol (R07487, EC 1.3.1.21). Catalysed by 7-dehydrocholesterol reductase: 110671373, 110665944.
(16) Isofucosterol => beta-Sitosterol. Isofucosterol + NADPH + H+ <=> beta-Sitosterol + NADP+ (R07488, EC 1.3.1.-). Catalysed by Delta24-sterol reductase: 110649201.
(17) From the product of step 9: 24-Methylenelophenol => 3beta-Hydroxyergosta-7,24(24(1))-dien-4alpha-carboxylate. 24-Methylenelophenol + 6 Ferrocytochrome b5 + 3 Oxygen + 6 H+ <=> 3beta-Hydroxyergosta-7,24(24(1))-dien-4alpha-carboxylate + 6 Ferricytochrome b5 + 4 H2O (R12378, EC 1.14.18.11). Catalysed by plant 4alpha-monomethylsterol monooxygenase: 110644392, 110636927, 110636928.
(18) 3beta-Hydroxyergosta-7,24(24(1))-dien-4alpha-carboxylate => Episterone. 3beta-Hydroxyergosta-7,24(24(1))-dien-4alpha-carboxylate + NAD+ <=> Episterone + NADH + CO2 + H+ (R12375, EC 1.1.1.418). Catalysed by plant 3beta-hydroxysteroid-4alpha-carboxylate 3-dehydrogenase: 110662259, 110639226.
(19) Episterone => Episterol. Reaction R12400. No gene is listed for this step.
(20) Episterol => 5-Dehydroepisterol. Episterol + 2 Ferrocytochrome b5 + Oxygen + 2 H+ <=> 5-Dehydroepisterol + 2 Ferricytochrome b5 + 2 H2O (R07491, EC 1.14.19.20). Catalysed by Delta7-sterol 5-desaturase: 110662172, 110637842.
(21) 5-Dehydroepisterol <=> 24-Methylenecholesterol (R07492, EC 1.3.1.21). Catalysed by 7-dehydrocholesterol reductase: 110671373, 110665944.
(22) 24-Methylenecholesterol => Campesterol. 24-Methylenecholesterol + NADPH + H+ <=> Campesterol + NADP+ (R07493, EC 1.3.1.-). Catalysed by Delta24-sterol reductase: 110649201.

Reaction sequence 2 (genes listed for only part of it)
(1) trans,trans-Farnesyl diphosphate => Presqualene diphosphate. 2 trans,trans-Farnesyl diphosphate <=> Diphosphate + Presqualene diphosphate (R00702, EC 2.5.1.21). Catalysed by farnesyl-diphosphate farnesyltransferase: 110644111, 110646492, 110637585.
(2) Presqualene diphosphate => Squalene. Presqualene diphosphate + NADPH + H+ <=> Diphosphate + Squalene + NADP+ (R02872, EC 2.5.1.21). Catalysed by farnesyl-diphosphate farnesyltransferase: 110644111, 110646492, 110637585.
(3) Squalene => (S)-2,3-Epoxysqualene. Squalene + Oxygen + [Reduced NADPH---hemoprotein reductase] <=> (S)-2,3-Epoxysqualene + [Oxidized NADPH---hemoprotein reductase] + H2O (R02874, EC 1.14.14.17). Catalysed by squalene monooxygenase: 110669811, 110665457, 110652051, 110647259, 110666477, 110661905, 110661906, 110633570, 110643574, 110635155, 110635156, 110635160, 110635163, 110642235.
(4) (S)-2,3-Epoxysqualene => Lanosterol. Reaction R03199. No gene is listed for this step.
(5) Lanosterol => 4,4-Dimethyl-5alpha-cholesta-8,14,24-trien-3beta-ol. Lanosterol + 3 [Reduced NADPH---hemoprotein reductase] + 3 Oxygen <=> 4,4-Dimethyl-5alpha-cholesta-8,14,24-trien-3beta-ol + Formate + 3 [Oxidized NADPH---hemoprotein reductase] + 4 H2O (R05640, EC 1.14.14.154). Catalysed by sterol 14alpha-demethylase: 110663613, 110664907.
(6) 4,4-Dimethyl-5alpha-cholesta-8,14,24-trien-3beta-ol => 14-Demethyllanosterol. 14-Demethyllanosterol + NADP+ <=> 4,4-Dimethyl-5alpha-cholesta-8,14,24-trien-3beta-ol + NADPH + H+ (R05639, EC 1.3.1.70). Catalysed by Delta14-sterol reductase: 110663703.
(7) 14-Demethyllanosterol => 4alpha-Methylzymosterol-4-carboxylate. Reaction R07509. No gene is listed for this step.
(8) 4alpha-Methylzymosterol-4-carboxylate => 3-Keto-4-methylzymosterol. Reaction R07494. No gene is listed for this step.
(9) 3-Keto-4-methylzymosterol => 4alpha-Methylzymosterol. Reaction R07495. No gene is listed for this step.
(10) 4alpha-Methylzymosterol => 4alpha-Carboxy-5alpha-cholesta-8,24-dien-3beta-ol. Reaction R12403. No gene is listed for this step.
(11) 4alpha-Carboxy-5alpha-cholesta-8,24-dien-3beta-ol => Zymosterone. Reaction R12404. No gene is listed for this step.
(12) Zymosterone => Zymosterol. Reaction R12405. No gene is listed for this step.
(13) Zymosterol <=> 5alpha-Cholest-8-en-3beta-ol. Zymosterol + NADPH + H+ <=> 5alpha-Cholest-8-en-3beta-ol + NADP+ (R07498, EC 1.3.1.72). Catalysed by Delta24-sterol reductase: 110649201.
(14) 5alpha-Cholest-8-en-3beta-ol => Lathosterol. Lathosterol <=> 5alpha-Cholest-8-en-3beta-ol (R03353, EC 5.3.3.5). Catalysed by cholestenol Delta-isomerase: 110667163, 110638791.
(15) Lathosterol => 7-Dehydrocholesterol. Lathosterol + 2 Ferrocytochrome b5 + Oxygen + 2 H+ <=> 7-Dehydrocholesterol + 2 Ferricytochrome b5 + 2 H2O (R07215, EC 1.14.19.20). Catalysed by Delta7-sterol 5-desaturase: 110662172, 110637842.
(16) 7-Dehydrocholesterol => Cholesterol. Cholesterol + NAD+ <=> 7-Dehydrocholesterol + NADH + H+ (R01451, EC 1.3.1.21). Catalysed by 7-dehydrocholesterol reductase: 110671373, 110665944. Alternatively: Cholesterol + NADP+ <=> 7-Dehydrocholesterol + NADPH + H+ (R01456, EC 1.3.1.21). Catalysed by 7-dehydrocholesterol reductase: 110671373, 110665944.

Further reactions
- Zymosterol => Fecosterol. S-Adenosyl-L-methionine + Zymosterol <=> S-Adenosyl-L-homocysteine + Fecosterol (R04427, EC 2.1.1.41). Catalysed by sterol 24-C-methyltransferase: 110659984, 110634256.
- beta-Sitosterol => Stigmasterol. beta-Sitosterol + NADPH + H+ + Oxygen <=> Stigmasterol + NADP+ + 2 H2O (R07489, EC 1.14.19.41). Catalysed by sterol 22-desaturase: 110645097, 110640583.
- Episterol => 5,7,24(28)-Ergostatrienol. Episterol + 2 Ferrocytochrome b5 + Oxygen + 2 H+ <=> 5,7,24(28)-Ergostatrienol + 2 Ferricytochrome b5 + 2 H2O (R07505). Catalysed by Delta7-sterol 5-desaturase: 110662172, 110637842.
- 24-Methylenecholesterol => 24-epi-Campesterol. 24-Methylenecholesterol + NADPH + H+ <=> 24-epi-Campesterol + NADP+ (R11096, EC 1.3.1.-). Catalysed by Delta24-sterol reductase: 110649201.
- 24-epi-Campesterol => Brassicasterol. 24-epi-Campesterol + NADPH + H+ + Oxygen <=> Brassicasterol + NADP+ + 2 H2O (R11097, EC 1.14.19.41). Catalysed by sterol 22-desaturase: 110645097, 110640583.
- Lanosterol <=> 24,25-Dihydrolanosterol. Lanosterol + NADPH + H+ <=> 24,25-Dihydrolanosterol + NADP+ (R03689, EC 1.3.1.72). Catalysed by Delta24-sterol reductase: 110649201.
- Lanosterol => 4,4-Dimethyl-5alpha-cholesta-8,14,24-trien-3beta-ol. Lanosterol + 6 Reduced ferredoxin + 6 H+ + 3 Oxygen <=> 4,4-Dimethyl-5alpha-cholesta-8,14,24-trien-3beta-ol + Formate + 6 Oxidized ferredoxin + 4 H2O (R12323, EC 1.14.15.36). Catalysed by sterol 14alpha-demethylase: 110663613, 110664907.
- 14-Demethyllanosterol <=> 4,4-Dimethyl-5alpha-cholesta-8-en-3beta-ol. 14-Demethyllanosterol + NADPH + H+ <=> 4,4-Dimethyl-5alpha-cholesta-8-en-3beta-ol + NADP+ (R07499, EC 1.3.1.72). Catalysed by Delta24-sterol reductase: 110649201.
- Zymosterol <=> 5alpha-Cholesta-7,24-dien-3beta-ol (R04804, EC 5.3.3.5). Catalysed by cholestenol Delta-isomerase: 110667163, 110638791.
- 7-Dehydrodesmosterol <=> 7-Dehydrocholesterol. 7-Dehydrodesmosterol + NADPH + H+ <=> 7-Dehydrocholesterol + NADP+ (R07507, EC 1.3.1.72). Catalysed by Delta24-sterol reductase: 110649201.
- Lathosterol <=> 5alpha-Cholesta-7,24-dien-3beta-ol. Lathosterol + NADP+ <=> 5alpha-Cholesta-7,24-dien-3beta-ol + NADPH + H+ (R05703, EC 1.3.1.72). Catalysed by Delta24-sterol reductase: 110649201.
- Cholesterol <=> Desmosterol. Cholesterol + NADP+ <=> Desmosterol + H+ + NADPH (R01457, EC 1.3.1.72). Catalysed by Delta24-sterol reductase: 110649201.
- Cholesterol ester => Cholesterol. Cholesterol ester + H2O <=> Cholesterol + Fatty acid (R01462, EC 3.1.1.13). Catalysed by lysosomal acid lipase/cholesteryl ester hydrolase: 110655980, 110656002, 110663526, 110661063, 110661064, 110636286; TAG lipase / steryl ester hydrolase / phospholipase A2 / LPA acyltransferase: 110654878, 110639361.

This pathway is Steroid biosynthesis - Hevea brasiliensis (rubber tree).
KEGG pathway hbr00100
Class: Metabolism > Lipid metabolism

Modules complete in this genome
- Phytosterol biosynthesis, squalene 2,3-epoxide => campesterol/sitosterol (M00917)
